A KEGG organism pathway
Organism: Streptomyces spectabilis (Prokaryotes > Bacteria > Actinomycetota > Streptomyces)
The steps and any description are KEGG's general ones. This genome's genes are matched to them by orthology.

## Interactions and regulation (reference wiring, genes placed by orthology)
  CP982_03995 [penP]/CP982_35725 [penP] inhibits beta-Lactam antibiotics.
  beta-Lactam antibiotics inhibits CP982_26920 [mrcA], mrdA and CP982_12260 [ftsI].
  beta-Lactam antibiotics indirectly activates CP982_27130 [oppA] group (CP982_27130 [oppA], CP982_27155 [oppA], CP982_27135 [oppB], CP982_27160 [oppB], CP982_27140 [oppC], CP982_27165 [oppC], CP982_27145 [oppD], CP982_27170 [oppD], CP982_27150 [oppF], CP982_27175 [oppF]).
  beta-Lactam antibiotics activates CP982_37730 [blaR1].
  CP982_27130 [oppA] group indirectly activates CP982_16420 [nagZ] group (CP982_16420 [nagZ], CP982_27795 [nagZ], CP982_33620 [nagZ], CP982_36375 [nagZ]).

## Genes
  CP982_16420: glycoside hydrolase family 3 protein [K01207; EC 3.2.1.52]
  CP982_27795: glycoside hydrolase family 3 protein [K01207; EC 3.2.1.52]
  CP982_33620: glycoside hydrolase family 3 protein [K01207; EC 3.2.1.52]
  CP982_36375: glycoside hydrolase family 3 protein [K01207; EC 3.2.1.52]
  CP982_27130: ABC transporter substrate-binding protein [K15580]
  CP982_27155: ABC transporter substrate-binding protein [K15580]
  CP982_27135: ABC transporter permease [K15581]
  CP982_27160: ABC transporter permease [K15581]
  CP982_27140: ABC transporter permease [K15582]
  CP982_27165: ABC transporter permease [K15582]
  CP982_27145: ABC transporter ATP-binding protein [K15583]
  CP982_27170: ABC transporter ATP-binding protein [K15583]
  CP982_27150: dipeptide ABC transporter ATP-binding protein [K10823]
  CP982_27175: dipeptide ABC transporter ATP-binding protein [K10823]
  CP982_37730: M56 family peptidase [K02172]
  bla (CP982_03985): class
  CP982_03995: serine hydrolase [K17836; EC 3.5.2.6]
  CP982_35725: serine hydrolase [K17836; EC 3.5.2.6]
  CP982_26920: penicillin-binding protein [K05366; EC 2.4.99.28, 3.4.16.4]
  mrdA (CP982_15740): penicillin-binding protein 2 [K05515; EC 3.4.16.4]
  CP982_12260: penicillin-binding protein 2 [K03587; EC 3.4.16.4]

The pathway described above: beta-Lactam resistance - Streptomyces spectabilis
KEGG pathway sspb01501
Class: Human Diseases > Drug resistance: antimicrobial
